# Cysteine and methionine metabolism - Methylocaldum szegediense
KEGG pathway msze00270
Organism: Methylocaldum szegediense (Prokaryotes > Bacteria > other Gammaproteobacteria > Methylocaldum)
The steps and any description are KEGG's general ones. This genome's genes are matched to them by orthology.
Class: Metabolism > Amino acid metabolism

Cysteine and methionine are sulfur-containing amino acids. Cysteine is synthesized from serine through different pathways in different organism groups. In bacteria and plants, cysteine is converted from serine (via acetylserine) by transfer of hydrogen sulfide. In animals, methionine-derived homocysteine is used as sulfur source and its condensation product with serine (cystathionine) is converted to cysteine. Cysteine is metabolized to pyruvate in multiple routes. Methionine is an essential amino acid, which animals cannot synthesize. In bacteria and plants, methionine is synthesized from aspartate. S-Adenosylmethionine (SAM), synthesized from methionine and ATP, is a methyl group donor in many important transfer reactions including DNA methylation for regulation of gene expression. SAM may also be used to regenerate methionine in the methionine salvage pathway.

Methionine salvage pathway (module M00034, partly present):
1) L-Methionine => S-Adenosyl-L-methionine. Orthophosphate + Diphosphate + S-Adenosyl-L-methionine <=> ATP + L-Methionine + H2O (R00177, EC 2.5.1.6). Catalysed by S-adenosylmethionine synthetase: metK (MSZNOR_3153), metK (MSZNOR_3381).
2) S-Adenosyl-L-methionine => S-Adenosylmethioninamine. S-Adenosyl-L-methionine + H+ <=> S-Adenosylmethioninamine + CO2 (R00178, EC 4.1.1.50). Catalysed by S-adenosylmethionine decarboxylase: speD (MSZNOR_2546).
3) S-Adenosylmethioninamine => 5'-Methylthioadenosine. S-Adenosylmethioninamine + Putrescine <=> 5'-Methylthioadenosine + Spermidine (R01920, EC 2.5.1.16). Catalysed by spermidine synthase: speE (MSZNOR_2097), MSZNOR_3440.
4) 5'-Methylthioadenosine => 5-Methylthio-D-ribose. 5'-Methylthioadenosine + H2O <=> Adenine + 5-Methylthio-D-ribose (R01401, EC 3.2.2.9). Catalysed by adenosylhomocysteine nucleosidase: MSZNOR_4073.
5) 5-Methylthio-D-ribose => S-Methyl-5-thio-D-ribose 1-phosphate. Reaction R04143. No gene is listed for this step.
- Alternative to steps 4-5: 5'-Methylthioadenosine => S-Methyl-5-thio-D-ribose 1-phosphate. 5'-Methylthioadenosine + Orthophosphate <=> Adenine + S-Methyl-5-thio-D-ribose 1-phosphate (R01402, EC 2.4.2.28). Catalysed by purine-nucleoside/S-methyl-5'-thioadenosine phosphorylase / adenosine deaminase: pgeF (MSZNOR_2760).
6) S-Methyl-5-thio-D-ribose 1-phosphate <=> S-Methyl-5-thio-D-ribulose 1-phosphate (R04420, EC 5.3.1.23). Catalysed by methylthioribose-1-phosphate isomerase: mtnA (MSZNOR_0229).
7) S-Methyl-5-thio-D-ribulose 1-phosphate => 2,3-Diketo-5-methylthiopentyl-1-phosphate. S-Methyl-5-thio-D-ribulose 1-phosphate <=> 2,3-Diketo-5-methylthiopentyl-1-phosphate + H2O (R07392, EC 4.2.1.109). Catalysed by methylthioribulose-1-phosphate dehydratase: mtnB (MSZNOR_2615).
8) 2,3-Diketo-5-methylthiopentyl-1-phosphate => 2-Hydroxy-3-keto-5-methylthiopentenyl-1-phosphate. Reaction R07393. No gene is listed for this step.
9) 2-Hydroxy-3-keto-5-methylthiopentenyl-1-phosphate => 1,2-Dihydroxy-5-(methylthio)pent-1-en-3-one. Reaction R07394. No gene is listed for this step.
- Alternative to steps 8-9: 2,3-Diketo-5-methylthiopentyl-1-phosphate => 1,2-Dihydroxy-5-(methylthio)pent-1-en-3-one. 2,3-Diketo-5-methylthiopentyl-1-phosphate + H2O <=> 1,2-Dihydroxy-5-(methylthio)pent-1-en-3-one + Orthophosphate (R07395, EC 3.1.3.77). Catalysed by enolase-phosphatase E1: mtnC (MSZNOR_2617).
10) 1,2-Dihydroxy-5-(methylthio)pent-1-en-3-one => 4-Methylthio-2-oxobutanoic acid. 1,2-Dihydroxy-5-(methylthio)pent-1-en-3-one + Oxygen <=> 4-Methylthio-2-oxobutanoic acid + Formate (R07364, EC 1.13.11.54). Catalysed by 1,2-dihydroxy-3-keto-5-methylthiopentene dioxygenase: mtnD (MSZNOR_2616).
11) 4-Methylthio-2-oxobutanoic acid => L-Methionine. Reaction R07396 or R12507. No gene is listed for this step.

Methionine biosynthesis, aspartate => homoserine => methionine (module M00017, partly present):
1) L-Aspartate => 4-Phospho-L-aspartate. ATP + L-Aspartate <=> ADP + 4-Phospho-L-aspartate (R00480, EC 2.7.2.4). Catalysed by aspartate kinase: MSZNOR_3633.
2) 4-Phospho-L-aspartate => L-Aspartate 4-semialdehyde. L-Aspartate 4-semialdehyde + Orthophosphate + NADP+ <=> 4-Phospho-L-aspartate + NADPH + H+ (R02291, EC 1.2.1.11). Catalysed by aspartate-semialdehyde dehydrogenase: asd (MSZNOR_1147).
3) L-Aspartate 4-semialdehyde <=> L-Homoserine. L-Homoserine + NAD+ <=> L-Aspartate 4-semialdehyde + NADH + H+ (R01773, EC 1.1.1.3). Catalysed by homoserine dehydrogenase: hom (MSZNOR_4357). Alternatively: L-Homoserine + NADP+ <=> L-Aspartate 4-semialdehyde + NADPH + H+ (R01775, EC 1.1.1.3). Catalysed by homoserine dehydrogenase: hom.
4) L-Homoserine <=> O-Succinyl-L-homoserine. Succinyl-CoA + L-Homoserine <=> CoA + O-Succinyl-L-homoserine (R01777, EC 2.3.1.46). Catalysed by homoserine O-succinyltransferase/O-acetyltransferase: metAS (MSZNOR_1861).
5) O-Succinyl-L-homoserine => L-Cystathionine. Reaction R03260. No gene is listed for this step.
6) From the product of step 3: L-Homoserine => O-Phospho-L-homoserine. Reaction R01771. No gene is listed for this step.
7) O-Phospho-L-homoserine => L-Cystathionine. Reaction R13363. No gene is listed for this step.
8) L-Cystathionine => L-Homocysteine. Reaction R01286. No gene is listed for this step.
9) L-Homocysteine => L-Methionine. 5-Methyltetrahydrofolate + L-Homocysteine <=> Tetrahydrofolate + L-Methionine (R00946, EC 2.1.1.13). Catalysed by 5-methyltetrahydrofolate--homocysteine methyltransferase: metH (MSZNOR_1457). Alternatively: 5-Methyltetrahydropteroyltri-L-glutamate + L-Homocysteine <=> Tetrahydropteroyltri-L-glutamate + L-Methionine (R04405, EC 2.1.1.14). Catalysed by 5-methyltetrahydropteroyltriglutamate--homocysteine methyltransferase: metE (MSZNOR_0963).

Further reactions:
- S-Adenosyl-L-homocysteine => L-Homocysteine. S-Adenosyl-L-homocysteine + H2O <=> Adenosine + L-Homocysteine (R00192, EC 3.13.2.1). Catalysed by adenosylhomocysteinase: ahcY (MSZNOR_3151).
- L-Serine <=> O-Acetyl-L-serine. L-Serine + Acetyl-CoA <=> O-Acetyl-L-serine + CoA (R00586, EC 2.3.1.30). Catalysed by serine O-acetyltransferase: srpH (MSZNOR_0860), nifP (MSZNOR_3057), MSZNOR_4672.
- Methanethiol => L-Methionine. O-Acetyl-L-homoserine + Methanethiol <=> L-Methionine + Acetate (R00651, EC 2.5.1.49). Catalysed by O-acetylhomoserine (thiol)-lyase: MSZNOR_3480, MSZNOR_4451.
- 5'-Methylthioadenosine => 5'-S-Methyl-5'-thioinosine. 5'-Methylthioadenosine + H2O <=> 5'-S-Methyl-5'-thioinosine + Ammonia (R09660, EC 3.5.4.31). Catalysed by 5-methylthioadenosine/S-adenosylhomocysteine deaminase: mtaD (MSZNOR_4923).
- 5'-S-Methyl-5'-thioinosine => S-Methyl-5-thio-D-ribose 1-phosphate. 5'-S-Methyl-5'-thioinosine + Orthophosphate <=> Hypoxanthine + S-Methyl-5-thio-D-ribose 1-phosphate (R09668, EC 2.4.2.44). Catalysed by 5'-methylthioinosine phosphorylase: MSZNOR_0002.
- 1,2-Dihydroxy-5-(methylthio)pent-1-en-3-one => 3-(Methylthio)propanoate. 1,2-Dihydroxy-5-(methylthio)pent-1-en-3-one + Oxygen <=> 3-(Methylthio)propanoate + Formate + CO (R07363, EC 1.13.11.53). Catalysed by 1,2-dihydroxy-3-keto-5-methylthiopentene dioxygenase: mtnD.
- S-Inosyl-L-homocysteine => S-Adenosyl-L-homocysteine. S-Adenosyl-L-homocysteine + H2O <=> S-Inosyl-L-homocysteine + Ammonia (R00193, EC 3.5.4.28). Catalysed by 5-methylthioadenosine/S-adenosylhomocysteine deaminase: mtaD.
- L-Homoserine => O-Acetyl-L-homoserine. Acetyl-CoA + L-Homoserine <=> CoA + O-Acetyl-L-homoserine (R01776, EC 2.3.1.31). Catalysed by homoserine O-succinyltransferase/O-acetyltransferase: metAS.
- O-Acetyl-L-homoserine => L-Homocysteine. O-Acetyl-L-homoserine + Hydrogen sulfide <=> L-Homocysteine + Acetate (R01287, EC 2.5.1.49). Catalysed by O-acetylhomoserine (thiol)-lyase: MSZNOR_3480, MSZNOR_4451.
- O-Acetyl-L-homoserine => L-Homocysteine. O-Acetyl-L-homoserine + Thiosulfate + Thioredoxin + H+ <=> L-Homocysteine + Sulfite + Thioredoxin disulfide + Acetate (R02026). Catalysed by O-acetylhomoserine (thiol)-lyase: MSZNOR_3480, MSZNOR_4451.
- 2-Oxobutanoate <=> (S)-2-Aminobutanoate. (S)-2-Aminobutanoate + 2-Oxoglutarate <=> 2-Oxobutanoate + L-Glutamate (R10991, EC 2.6.1.42). Catalysed by branched-chain amino acid aminotransferase: ilvE (MSZNOR_1197).
- (S)-2-Aminobutanoate => gamma-L-Glutamyl-L-2-aminobutyrate. ATP + L-Glutamate + (S)-2-Aminobutanoate <=> ADP + Orthophosphate + gamma-L-Glutamyl-L-2-aminobutyrate (R10993, EC 6.3.2.2). Catalysed by glutamate---cysteine ligase: gshA (MSZNOR_4959).
- 3-Sulfino-L-alanine => 3-Sulfinylpyruvate. 3-Sulfino-L-alanine + 2-Oxoglutarate <=> 3-Sulfinylpyruvate + L-Glutamate (R02619, EC 2.6.1.1). Catalysed by aspartate aminotransferase: aatA (MSZNOR_3515).
- Mercaptopyruvate => Pyruvate. Mercaptopyruvate + Thioredoxin <=> Hydrogen sulfide + Pyruvate + Thioredoxin disulfide (R03105, EC 2.8.1.2). Catalysed by thiosulfate/3-mercaptopyruvate sulfurtransferase: sseA (MSZNOR_4591).
- L-Cysteine <=> Mercaptopyruvate. L-Cysteine + 2-Oxoglutarate <=> Mercaptopyruvate + Glutamate (R00896, EC 2.6.1.1). Catalysed by aspartate aminotransferase: aatA.
- L-Cysteate <=> 3-Sulfopyruvate. L-Cysteate + 2-Oxoglutarate <=> 3-Sulfopyruvate + L-Glutamate (R02433, EC 2.6.1.1). Catalysed by aspartate aminotransferase: aatA.
- O-Phospho-L-serine <=> 3-Phosphonooxypyruvate. O-Phospho-L-serine + 2-Oxoglutarate <=> 3-Phosphonooxypyruvate + L-Glutamate (R04173, EC 2.6.1.52). Catalysed by phosphoserine aminotransferase: serC (MSZNOR_3534).
- 3-Phosphonooxypyruvate <=> 3-Phospho-D-glycerate. 3-Phospho-D-glycerate + NAD+ <=> 3-Phosphonooxypyruvate + NADH + H+ (R01513, EC 1.1.1.95). Catalysed by D-3-phosphoglycerate dehydrogenase / 2-oxoglutarate reductase: MSZNOR_3535.
- O-Acetyl-L-serine => S-Sulfo-L-cysteine. O-Acetyl-L-serine + Thiosulfate <=> S-Sulfo-L-cysteine + Acetate (R03132, EC 2.5.1.144). Catalysed by S-sulfo-L-cysteine synthase (O-acetyl-L-serine-dependent): cysM (MSZNOR_4937).
- (2R)-3-Sulfolactate <=> 3-Sulfopyruvate. (2R)-3-Sulfolactate + NAD+ <=> 3-Sulfopyruvate + NADH + H+ (R07136, EC 1.1.1.37). Catalysed by malate dehydrogenase: mdh (MSZNOR_4364).

Compounds on the reference map, across all species:
S-Adenosyl-L-methionine; S-Adenosyl-L-homocysteine; Pyruvate; L-Alanine; L-Aspartate; Glutathione; Sulfate; L-Serine; L-Methionine; Sulfite; L-Cysteine; 2-Oxobutanoate; L-Homocysteine; 5'-Methylthioadenosine; 3-Phospho-D-glycerate; L-Homoserine; Hydrogen sulfide; Methanethiol; L-Aspartate 4-semialdehyde; L-Cystine; L-Cysteate; 3-Sulfino-L-alanine; D-Cysteine; Mercaptopyruvate; O-Acetyl-L-serine; O-Phospho-L-serine; O-Acetyl-L-homoserine; O-Succinyl-L-homoserine; S-Adenosylmethioninamine; 4-Methylthio-2-oxobutanoic acid; 1-Aminocyclopropane-1-carboxylate; L-Homocystine; Thiocysteine; Dehydroalanine; L-Cystathionine; (S)-2-Aminobutanoate; L-Methionine S-oxide; 4-Phospho-L-aspartate; 5-Methylthio-D-ribose; N-Formylmethionine; 3-Phosphonooxypyruvate; S-Inosyl-L-homocysteine; S-Ribosyl-L-homocysteine; S-Methyl-5-thio-D-ribose 1-phosphate; S-Methyl-5-thio-D-ribulose 1-phosphate; Nicotianamine; Aminoacyl-L-methionine; S-Glutathionyl-L-cysteine; 3-Sulfinylpyruvate; 3-Sulfopyruvate; 3-Mercaptolactate; S-Sulfo-L-cysteine; Ethylene; 3-(Methylthio)propanoate; Sulfur dioxide; 1-Deoxy-D-xylulose 5-phosphate; HSO3-; (S)-3-Sulfolactate; (2R)-3-Sulfolactate; 1,2-Dihydroxy-5-(methylthio)pent-1-en-3-one; 2,3-Diketo-5-methylthiopentyl-1-phosphate; 2-Hydroxy-3-keto-5-methylthiopentenyl-1-phosphate; N-Acyl-L-homoserine lactone; 5'-S-Methyl-5'-thioinosine; gamma-L-Glutamyl-L-2-aminobutyrate; Ophthalmate; S-Methyl-1-thio-D-xylulose 5-phosphate

Related pathways:
- Glycolysis / Gluconeogenesis; Alanine, aspartate and glutamate metabolism; Glycine, serine and threonine metabolism; Valine, leucine and isoleucine biosynthesis; Taurine and hypotaurine metabolism; Glutathione metabolism; Pyruvate metabolism; Propanoate metabolism; Pantothenate and CoA biosynthesis; Terpenoid backbone biosynthesis; Sulfur metabolism
